# Butanoate metabolism - Lactobacillus helveticus CNRZ32
KEGG pathway lhv00650
Organism: Lactobacillus helveticus CNRZ32 (Prokaryotes > Bacteria > Bacilli > Lactobacillus)
The steps and any description are KEGG's general ones. This genome's genes are matched to them by orthology.
Class: Metabolism > Carbohydrate metabolism

Reactions
Acetyl-CoA <=> Acetoacetyl-CoA. 2 Acetyl-CoA <=> CoA + Acetoacetyl-CoA (R00238, EC 2.3.1.9). Catalysed by acetyl-CoA C-acetyltransferase: lhe_0590.
Acetoacetyl-CoA + Acetyl-CoA => (S)-3-Hydroxy-3-methylglutaryl-CoA. (S)-3-Hydroxy-3-methylglutaryl-CoA + CoA <=> Acetyl-CoA + H2O + Acetoacetyl-CoA (R01978, EC 2.3.3.10). Catalysed by hydroxymethylglutaryl-CoA synthase: lhe_0592.
Succinate semialdehyde => Succinate. Succinate semialdehyde + NAD+ + H2O <=> Succinate + NADH + H+ (R00713, EC 1.2.1.16). Catalysed by succinate-semialdehyde dehydrogenase / glutarate-semialdehyde dehydrogenase: lhe_0479.
Succinate semialdehyde => Succinate. Succinate semialdehyde + NADP+ + H2O <=> Succinate + NADPH + H+ (R00714, EC 1.2.1.16, 1.2.1.79). Catalysed by succinate-semialdehyde dehydrogenase / glutarate-semialdehyde dehydrogenase: lhe_0479.
Butanal => Butanoyl-CoA. Butanal + CoA + NAD+ <=> Butanoyl-CoA + NADH + H+ (R01172, EC 1.2.1.10). Catalysed by acetaldehyde dehydrogenase / alcohol dehydrogenase: lhe_0498.

Compounds on the reference map, across all species
Pyruvate; Acetyl-CoA; L-Glutamate; 2-Oxoglutarate; Succinate; Succinyl-CoA; Fumarate; Methanol; Butanoyl-CoA; Acetoacetate; Acetone; Succinate semialdehyde; Butanoic acid; Acetoacetyl-CoA; 4-Aminobutanoate; (S)-3-Hydroxy-3-methylglutaryl-CoA; (R)-Malate; Diacetyl; (R)-Acetoin; Crotonoyl-CoA; 4-Hydroxybutanoic acid; (R)-3-Hydroxybutanoate; (S)-3-Hydroxybutanoyl-CoA; Maleic acid; Butanal; (S)-Acetoin; Propan-2-ol; Vinylacetyl-CoA; Glutaconyl-1-CoA; Butanoylphosphate; 2-Hydroxyglutarate; (R,R)-Butane-2,3-diol; (S,S)-Butane-2,3-diol; 2-Hydroxyglutaryl-CoA; (R)-3-Hydroxybutanoyl-CoA; (R)-3-((R)-3-Hydroxybutanoyloxy)butanoate; (S)-2-Acetolactate; 1-Butanol; Poly-beta-hydroxybutyrate; 3-Butynoate; 3-Butyn-1-al; 3-Butyn-1-ol; 4-Hydroxybutyryl-CoA; Methyl acetate; meso-2,3-Butanediol; Propane; Butane

Related pathways
Glycolysis / Gluconeogenesis; Alanine, aspartate and glutamate metabolism; Arginine and proline metabolism; Pyruvate metabolism; Vitamin B6 metabolism
